Organism: Amborella trichopoda
Source: MapMan bin assignment (PLAZA 5.0)

Genes assigned to this bin (1):
- ATR0693G150

MapMan bin: Lipid metabolism > galactolipid and sulfolipid biosynthesis > galactolipid galactosyltransferase (SFR2)
Identifier: 5.3.4
Parent bin: Lipid metabolism > galactolipid and sulfolipid biosynthesis
